Protein glycosylation in Sulfurimonas paralvinellae

Class: Protein modification. Proteins placed by automatic annotation (unreviewed entries).

Other members. Genes: FM071_07115 (A0A7M1BAK7)
